Cell Envelope Biosynthesis in Granulicella tundricola MP5ACTX9
Subsystem of EMBL GEMs Granulicella tundricola MP5ACTX9, a genome-scale metabolic model of Granulicella tundricola MP5ACTX9. It holds 114 reactions and 48 genes.
The model file names no subsystems; reactions are grouped by the subsystem or pathway that their identifiers have in BiGG, VMH, KEGG or MetaCyc, so a group may be only a fragment of its pathway.

1. 3-oxoacyl-[acyl-carrier-protein] reductase (n-C4:0), EC 1.1.1.100
   Acetoacetyl-ACP + H+ + Nicotinamide adenine dinucleotide phosphate - reduced <=> (3R)-3-Hydroxyacyl-[acyl-carrier protein] + Nicotinamide adenine dinucleotide phosphate  (cytosol)
   Genes: WP_013578541.1 or WP_013579455.1 or WP_013581188.1 or WP_013581478.1 or WP_013582149.1

2. 3-hydroxyacyl-[acyl-carrier-protein] dehydratase (n-C4:0), EC 4.2.1.58
   (3R)-3-Hydroxyacyl-[acyl-carrier protein] => But-2-enoyl-[acyl-carrier protein] + H2O  (cytosol)
   Genes: WP_013579076.1

3. Enoyl-[acyl-carrier-protein] reductase (NADH) (n-C4:0), EC 2.3.1.-
   But-2-enoyl-[acyl-carrier protein] + H+ + Nicotinamide adenine dinucleotide - reduced => Butyryl-ACP (n-C4:0ACP) + Nicotinamide adenine dinucleotide  (cytosol)
   Genes: WP_013579680.1

4. 3-oxoacyl-[acyl-carrier-protein] synthase (n-C6:0), EC 2.3.1.86
   Butyryl-ACP (n-C4:0ACP) + H+ + Malonyl-[acyl-carrier protein] => 3-Oxohexanoyl-[acyl-carrier protein] + Acyl carrier protein + CO2  (cytosol)
   Genes: WP_013581113.1 or WP_013581856.1 or WP_013581947.1

5. 3-oxoacyl-[acyl-carrier-protein] reductase (n-C6:0), EC 2.3.1.86
   3-Oxohexanoyl-[acyl-carrier protein] + H+ + Nicotinamide adenine dinucleotide phosphate - reduced <=> (R)-3-Hydroxyhexanoyl-[acyl-carrier protein] + Nicotinamide adenine dinucleotide phosphate  (cytosol)
   Genes: WP_013578541.1 or WP_013579455.1 or WP_013581188.1 or WP_013581478.1 or WP_013582149.1

6. 3-hydroxyacyl-[acyl-carrier-protein] dehydratase (n-C6:0), EC 4.2.1.59
   (R)-3-Hydroxyhexanoyl-[acyl-carrier protein] => H2O + Trans-Hex-2-enoyl-[acyl-carrier protein]  (cytosol)
   Genes: WP_013579076.1

7. Enoyl-[acyl-carrier-protein] reductase (NADH) (n-C6:0), EC 2.3.1.-
   H+ + Nicotinamide adenine dinucleotide - reduced + Trans-Hex-2-enoyl-[acyl-carrier protein] => Hexanoyl-ACP (n-C6:0ACP) + Nicotinamide adenine dinucleotide  (cytosol)
   Genes: WP_013579680.1

8. 3-oxoacyl-[acyl-carrier-protein] synthase (n-C8:0), EC 2.3.1.86
   H+ + Hexanoyl-ACP (n-C6:0ACP) + Malonyl-[acyl-carrier protein] => 3-Oxooctanoyl-[acyl-carrier protein] + Acyl carrier protein + CO2  (cytosol)
   Genes: WP_013581113.1 or WP_013581856.1 or WP_013581947.1

9. 3-oxoacyl-[acyl-carrier-protein] reductase (n-C8:0), EC 2.3.1.86
   3-Oxooctanoyl-[acyl-carrier protein] + H+ + Nicotinamide adenine dinucleotide phosphate - reduced <=> (R)-3-Hydroxyoctanoyl-[acyl-carrier protein] + Nicotinamide adenine dinucleotide phosphate  (cytosol)
   Genes: WP_013578541.1 or WP_013579455.1 or WP_013581188.1 or WP_013581478.1 or WP_013582149.1

10. 3-hydroxyacyl-[acyl-carrier-protein] dehydratase (n-C8:0), EC 4.2.1.59
   (R)-3-Hydroxyoctanoyl-[acyl-carrier protein] => H2O + Trans-Oct-2-enoyl-[acyl-carrier protein]  (cytosol)
   Genes: WP_013579076.1

11. Enoyl-[acyl-carrier-protein] reductase (NADH) (n-C8:0), EC 2.3.1.-
   H+ + Nicotinamide adenine dinucleotide - reduced + Trans-Oct-2-enoyl-[acyl-carrier protein] => Nicotinamide adenine dinucleotide + Octanoyl-ACP (n-C8:0ACP)  (cytosol)
   Genes: WP_013579680.1

12. 3-oxoacyl-[acyl-carrier-protein] synthase (n-C10:0), EC 2.3.1.86
   H+ + Malonyl-[acyl-carrier protein] + Octanoyl-ACP (n-C8:0ACP) => 3-Oxodecanoyl-[acyl-carrier protein] + Acyl carrier protein + CO2  (cytosol)
   Genes: WP_013581113.1 or WP_013581856.1 or WP_013581947.1

13. 3-oxoacyl-[acyl-carrier-protein] reductase (n-C10:0), EC 2.3.1.86
   3-Oxodecanoyl-[acyl-carrier protein] + H+ + Nicotinamide adenine dinucleotide phosphate - reduced <=> (R)-3-Hydroxydecanoyl-[acyl-carrier protein] + Nicotinamide adenine dinucleotide phosphate  (cytosol)
   Genes: WP_013578541.1 or WP_013579455.1 or WP_013581188.1 or WP_013581478.1 or WP_013582149.1

14. 3-hydroxyacyl-[acyl-carrier-protein] dehydratase (n-C10:0), EC 4.2.1.59
   (R)-3-Hydroxydecanoyl-[acyl-carrier protein] => H2O + Trans-Dec-2-enoyl-[acyl-carrier protein]  (cytosol)
   Genes: WP_013579076.1

15. Enoyl-[acyl-carrier-protein] reductase (NADH) (n-C10:0), EC 2.3.1.-
   H+ + Nicotinamide adenine dinucleotide - reduced + Trans-Dec-2-enoyl-[acyl-carrier protein] => Decanoyl-ACP (n-C10:0ACP) + Nicotinamide adenine dinucleotide  (cytosol)
   Genes: WP_013579680.1

16. 3-oxoacyl-[acyl-carrier-protein] synthase (n-C12:0), EC 2.3.1.86
   Decanoyl-ACP (n-C10:0ACP) + H+ + Malonyl-[acyl-carrier protein] => 3-Oxododecanoyl-[acyl-carrier protein] + Acyl carrier protein + CO2  (cytosol)
   Genes: WP_013581113.1 or WP_013581856.1 or WP_013581947.1

17. 3-oxoacyl-[acyl-carrier-protein] reductase (n-C12:0), EC 2.3.1.86
   3-Oxododecanoyl-[acyl-carrier protein] + H+ + Nicotinamide adenine dinucleotide phosphate - reduced <=> (R)-3-Hydroxydodecanoyl-[acyl-carrier protein] + Nicotinamide adenine dinucleotide phosphate  (cytosol)
   Genes: WP_013578541.1 or WP_013579455.1 or WP_013581188.1 or WP_013581478.1 or WP_013582149.1

18. 3-hydroxyacyl-[acyl-carrier-protein] dehydratase (n-C12:0), EC 4.2.1.59
   (R)-3-Hydroxydodecanoyl-[acyl-carrier protein] => H2O + Trans-Dodec-2-enoyl-[acyl-carrier protein]  (cytosol)
   Genes: WP_013579076.1

19. Enoyl-[acyl-carrier-protein] reductase (NADH) (n-C12:0), EC 2.3.1.-
   H+ + Nicotinamide adenine dinucleotide - reduced + Trans-Dodec-2-enoyl-[acyl-carrier protein] => Dodecanoyl-ACP (n-C12:0ACP) + Nicotinamide adenine dinucleotide  (cytosol)
   Genes: WP_013579680.1

20. 3-oxoacyl-[acyl-carrier-protein] synthase (n-C14:0), EC 2.3.1.86
   Dodecanoyl-ACP (n-C12:0ACP) + H+ + Malonyl-[acyl-carrier protein] => 3-Oxotetradecanoyl-[acyl-carrier protein] + Acyl carrier protein + CO2  (cytosol)
   Genes: WP_013581113.1 or WP_013581856.1 or WP_013581947.1

21. 3-oxoacyl-[acyl-carrier-protein] reductase (n-C14:0), EC 2.3.1.86
   3-Oxotetradecanoyl-[acyl-carrier protein] + H+ + Nicotinamide adenine dinucleotide phosphate - reduced <=> (R)-3-Hydroxytetradecanoyl-[acyl-carrier protein] + Nicotinamide adenine dinucleotide phosphate  (cytosol)
   Genes: WP_013578541.1 or WP_013579455.1 or WP_013581188.1 or WP_013581478.1 or WP_013582149.1

22. 3-hydroxyacyl-[acyl-carrier-protein] dehydratase (n-C14:0), EC 4.2.1.59
   (R)-3-Hydroxytetradecanoyl-[acyl-carrier protein] => H2O + Trans-Tetradec-2-enoyl-[acyl-carrier protein]  (cytosol)
   Genes: WP_013579076.1

23. Enoyl-[acyl-carrier-protein] reductase (NADH) (n-C14:0), EC 2.3.1.-
   H+ + Nicotinamide adenine dinucleotide - reduced + Trans-Tetradec-2-enoyl-[acyl-carrier protein] => Myristoyl-ACP (n-C14:0ACP) + Nicotinamide adenine dinucleotide  (cytosol)
   Genes: WP_013579680.1

24. 3-oxoacyl-[acyl-carrier-protein] synthase (n-C16:0), EC 2.3.1.86
   H+ + Malonyl-[acyl-carrier protein] + Myristoyl-ACP (n-C14:0ACP) => 3-Oxohexadecanoyl-[acyl-carrier protein] + Acyl carrier protein + CO2  (cytosol)
   Genes: WP_013581113.1 or WP_013581856.1 or WP_013581947.1

25. 3-oxoacyl-[acyl-carrier-protein] reductase (n-C16:0), EC 2.3.1.86
   3-Oxohexadecanoyl-[acyl-carrier protein] + H+ + Nicotinamide adenine dinucleotide phosphate - reduced <=> R-3-hydroxypalmitoyl-[acyl-carrier protein] + Nicotinamide adenine dinucleotide phosphate  (cytosol)
   Genes: WP_013578541.1 or WP_013579455.1 or WP_013581188.1 or WP_013581478.1 or WP_013582149.1

26. 3-hydroxyacyl-[acyl-carrier-protein] dehydratase (n-C16:0), EC 4.2.1.59
   R-3-hydroxypalmitoyl-[acyl-carrier protein] => H2O + Trans-Hexadec-2-enoyl-[acyl-carrier protein]  (cytosol)
   Genes: WP_013579076.1

27. Enoyl-[acyl-carrier-protein] reductase (NADH) (n-C16:0), EC 1.3.1.9
   H+ + Nicotinamide adenine dinucleotide - reduced + Trans-Hexadec-2-enoyl-[acyl-carrier protein] => Nicotinamide adenine dinucleotide + Palmitoyl-ACP (n-C16:0ACP)  (cytosol)
   Genes: WP_013579680.1

28. 3-oxoacyl-[acyl-carrier-protein] synthase (n-C18:0), EC 2.3.1.41
   H+ + Malonyl-[acyl-carrier protein] + Palmitoyl-ACP (n-C16:0ACP) => 3-Oxooctadecanoyl-[acyl-carrier protein] + Acyl carrier protein + CO2  (cytosol)
   Genes: WP_013581113.1 or WP_013581856.1 or WP_013581947.1

29. 3-oxoacyl-[acyl-carrier-protein] reductase (n-C18:0), EC 1.1.1.100
   3-Oxooctadecanoyl-[acyl-carrier protein] + H+ + Nicotinamide adenine dinucleotide phosphate - reduced <=> (R)-3-Hydroxyoctadecanoyl-[acyl-carrier protein] + Nicotinamide adenine dinucleotide phosphate  (cytosol)
   Genes: WP_013578541.1 or WP_013579455.1 or WP_013581188.1 or WP_013581478.1 or WP_013582149.1

30. 3-hydroxyacyl-[acyl-carrier-protein] dehydratase (n-C18:0), EC 4.2.1.61
   (R)-3-Hydroxyoctadecanoyl-[acyl-carrier protein] => H2O + Trans-octadec-2-enoyl-[acyl-carrier protein]  (cytosol)
   Genes: WP_013579076.1

31. Enoyl-[acyl-carrier-protein] reductase (NADH) (n-C18:0), EC 1.3.1.9
   H+ + Nicotinamide adenine dinucleotide - reduced + Trans-octadec-2-enoyl-[acyl-carrier protein] => Nicotinamide adenine dinucleotide + Octadecanoyl-ACP (n-C18:0ACP)  (cytosol)
   Genes: WP_013579680.1

32. Enoyl-[acyl-carrier-protein] reductase (NADPH) (n-C18:0), EC 1.3.1.10
   H+ + Nicotinamide adenine dinucleotide phosphate - reduced + Trans-octadec-2-enoyl-[acyl-carrier protein] => Nicotinamide adenine dinucleotide phosphate + Octadecanoyl-ACP (n-C18:0ACP)  (cytosol)
   Genes: WP_013579680.1

33. Acyl-[acyl-carrier-protein] synthetase (n-C14:0), EC 6.2.1.20
   Acyl carrier protein + ATP + Tetradecanoate (n-C14:0) => AMP + Myristoyl-ACP (n-C14:0ACP) + Diphosphate  (cytosol)
   Genes: WP_013581029.1

34. Acyl-[acyl-carrier-protein] synthetase  (n-C14:1), EC 6.2.1.20
   Acyl carrier protein + ATP + Tetradecenoate (n-C14:1) => AMP + Diphosphate + Cis-tetradec-7-enoyl-[acyl-carrier protein] (n-C14:1)  (cytosol)
   Genes: WP_013581029.1

35. 3-oxoacyl-[acyl-carrier-protein] synthase (n-C16:1), EC 2.3.1.41
   H+ + Malonyl-[acyl-carrier protein] + Cis-tetradec-7-enoyl-[acyl-carrier protein] (n-C14:1) => 3-oxo-cis-palm-9-eoyl-[acyl-carrier protein] + Acyl carrier protein + CO2  (cytosol)
   Genes: WP_013581113.1 or WP_013581856.1 or WP_013581947.1

36. 3-oxoacyl-[acyl-carrier-protein] reductase (n-C16:1), EC 1.1.1.100
   3-oxo-cis-palm-9-eoyl-[acyl-carrier protein] + H+ + Nicotinamide adenine dinucleotide phosphate - reduced => (R)-3-hydroxy-cis-palm-9-eoyl-[acyl-carrier protein] + Nicotinamide adenine dinucleotide phosphate  (cytosol)
   Genes: WP_013578541.1 or WP_013579455.1 or WP_013581188.1 or WP_013581478.1 or WP_013582149.1

37. 3-hydroxyacyl-[acyl-carrier-protein] dehydratase (n-C16:1), EC 4.2.1.61
   (R)-3-hydroxy-cis-palm-9-eoyl-[acyl-carrier protein] => H2O + Trans-3-cis-9-palmitoleoyl-[acyl-carrier protein]  (cytosol)
   Genes: WP_013579076.1

38. Enoyl-[acyl-carrier-protein] reductase (NADH) (n-C16:1), EC 1.3.1.9
   H+ + Nicotinamide adenine dinucleotide - reduced + Trans-3-cis-9-palmitoleoyl-[acyl-carrier protein] => Cis-hexadec-9-enoyl-[acyl-carrier protein] (n-C16:1) + Nicotinamide adenine dinucleotide  (cytosol)
   Genes: WP_013579680.1

39. 3-oxoacyl-[acyl-carrier-protein] synthase (n-C18:1), EC 2.3.1.179
   H+ + Cis-hexadec-9-enoyl-[acyl-carrier protein] (n-C16:1) + Malonyl-[acyl-carrier protein] => 3-oxo-cis-vacc-11-enoyl-[acyl-carrier protein] + Acyl carrier protein + CO2  (cytosol)
   Genes: WP_013581113.1 or WP_013581856.1 or WP_013581947.1

40. 3-oxoacyl-[acyl-carrier-protein] reductase (n-C18:1), EC 1.1.1.100
   3-oxo-cis-vacc-11-enoyl-[acyl-carrier protein] + H+ + Nicotinamide adenine dinucleotide phosphate - reduced => (R)-3-hydroxy-cis-vacc-11-enoyl-[acyl-carrier protein] + Nicotinamide adenine dinucleotide phosphate  (cytosol)
   Genes: WP_013578541.1 or WP_013579455.1 or WP_013581188.1 or WP_013581478.1 or WP_013582149.1

41. 3-hydroxyacyl-[acyl-carrier-protein] dehydratase (n-C18:1), EC 4.2.1.61
   (R)-3-hydroxy-cis-vacc-11-enoyl-[acyl-carrier protein] => H2O + Trans-3-cis-11-vacceoyl-[acyl-carrier protein]  (cytosol)
   Genes: WP_013579076.1

42. Enoyl-[acyl-carrier-protein] reductase (NADH) (n-C18:1), EC 1.3.1.9
   H+ + Nicotinamide adenine dinucleotide - reduced + Trans-3-cis-11-vacceoyl-[acyl-carrier protein] => Nicotinamide adenine dinucleotide + Cis-octadec-11-enoyl-[acyl-carrier protein] (n-C18:1)  (cytosol)
   Genes: WP_013579680.1

43. Enoyl-[acyl-carrier-protein] reductase (NADPH) (n-C18:1), EC 1.3.1.10
   H+ + Nicotinamide adenine dinucleotide phosphate - reduced + Trans-3-cis-11-vacceoyl-[acyl-carrier protein] => Nicotinamide adenine dinucleotide phosphate + Cis-octadec-11-enoyl-[acyl-carrier protein] (n-C18:1)  (cytosol)
   Genes: WP_013579680.1

44. Acyl-[acyl-carrier-protein] synthetase  (n-C16:0), EC 6.2.1.20
   Acyl carrier protein + ATP + Hexadecanoate (n-C16:0) => AMP + Palmitoyl-ACP (n-C16:0ACP) + Diphosphate  (cytosol)
   Genes: WP_013581029.1

45. Acyl-[acyl-carrier-protein] synthetase  (n-C16:1)
   Acyl carrier protein + ATP + Hexadecenoate (n-C16:1) => AMP + Cis-hexadec-9-enoyl-[acyl-carrier protein] (n-C16:1) + Diphosphate  (cytosol)
   Genes: WP_013581029.1

46. Acyl-[acyl-carrier-protein] synthetase  (n-C18:1)
   Acyl carrier protein + ATP + Octadecenoate (n-C18:1) => AMP + Cis-octadec-11-enoyl-[acyl-carrier protein] (n-C18:1) + Diphosphate  (cytosol)
   Genes: WP_013581029.1

47. Acyl-[acyl-carrier-protein] synthetase  (n-C18:0), EC 6.2.1.20
   Acyl carrier protein + ATP + Octadecanoate (n-C18:0) => AMP + Octadecanoyl-ACP (n-C18:0ACP) + Diphosphate  (cytosol)
   Genes: WP_013581029.1

48. Acyl-[acyl-carrier-protein] synthetase  (n-C12:0), EC 6.2.1.
   Acyl carrier protein + ATP + Dodecanoate (n-C12:0) => AMP + Dodecanoyl-ACP (n-C12:0ACP) + Diphosphate  (cytosol)
   Genes: WP_013581029.1

49. Acyl-[acyl-carrier-protein] synthetase  (n-C10:0), EC 6.2.1.20
   Acyl carrier protein + ATP + Decanoate (n-C10:0) => AMP + Decanoyl-ACP (n-C10:0ACP) + Diphosphate  (cytosol)
   Genes: WP_013581029.1

50. Enoyl-[acyl-carrier-protein] reductase (NADPH) (n-C16:1), EC 1.3.1.10
   H+ + Nicotinamide adenine dinucleotide phosphate - reduced + Trans-3-cis-9-palmitoleoyl-[acyl-carrier protein] => Cis-hexadec-9-enoyl-[acyl-carrier protein] (n-C16:1) + Nicotinamide adenine dinucleotide phosphate  (cytosol)
   Genes: WP_013579680.1

51. Enoyl-[acyl-carrier-protein] reductase (NADPH) (n-C16:0), EC 1.3.1.10
   H+ + Nicotinamide adenine dinucleotide phosphate - reduced + Trans-Hexadec-2-enoyl-[acyl-carrier protein] => Nicotinamide adenine dinucleotide phosphate + Palmitoyl-ACP (n-C16:0ACP)  (cytosol)
   Genes: WP_013579680.1

52. Enoyl-[acyl-carrier-protein] reductase (NADPH) (n-C14:0), EC 2.3.1.86
   H+ + Nicotinamide adenine dinucleotide phosphate - reduced + Trans-Tetradec-2-enoyl-[acyl-carrier protein] => Myristoyl-ACP (n-C14:0ACP) + Nicotinamide adenine dinucleotide phosphate  (cytosol)
   Genes: WP_013579680.1

53. Enoyl-[acyl-carrier-protein] reductase (NADPH) (n-C12:0), EC 2.3.1.86
   H+ + Nicotinamide adenine dinucleotide phosphate - reduced + Trans-Dodec-2-enoyl-[acyl-carrier protein] => Dodecanoyl-ACP (n-C12:0ACP) + Nicotinamide adenine dinucleotide phosphate  (cytosol)
   Genes: WP_013579680.1

54. Enoyl-[acyl-carrier-protein] reductase (NADPH) (n-C10:0), EC 2.3.1.86
   H+ + Nicotinamide adenine dinucleotide phosphate - reduced + Trans-Dec-2-enoyl-[acyl-carrier protein] => Decanoyl-ACP (n-C10:0ACP) + Nicotinamide adenine dinucleotide phosphate  (cytosol)
   Genes: WP_013579680.1

55. Trans-2-decenoyl-ACP isomerase
   Trans-Dec-2-enoyl-[acyl-carrier protein] <=> Cis-dec-3-enoyl-[acyl-carrier protein] (n-C10:1)  (cytosol)
   Genes: WP_013579076.1

56. 3-oxoacyl-[acyl-carrier-protein] synthase (n-C12:1), EC 2.3.1.41
   Cis-dec-3-enoyl-[acyl-carrier protein] (n-C10:1) + H+ + Malonyl-[acyl-carrier protein] => 3-oxo-cis-dodec-5-enoyl-[acyl-carrier protein] + Acyl carrier protein + CO2  (cytosol)
   Genes: WP_013581113.1 or WP_013581856.1 or WP_013581947.1

57. 3-oxoacyl-[acyl-carrier-protein] reductase (n-C12:1), EC 1.1.1.100
   3-oxo-cis-dodec-5-enoyl-[acyl-carrier protein] + H+ + Nicotinamide adenine dinucleotide phosphate - reduced => (R)-3-hydroxy-cis-dodec-5-enoyl-[acyl-carrier protein] + Nicotinamide adenine dinucleotide phosphate  (cytosol)
   Genes: WP_013578541.1 or WP_013579455.1 or WP_013581188.1 or WP_013581478.1 or WP_013582149.1

58. 3-hydroxyacyl-[acyl-carrier-protein] dehydratase (n-C12:1), EC 4.2.1.61
   (R)-3-hydroxy-cis-dodec-5-enoyl-[acyl-carrier protein] => H2O + Trans-3-cis-5-dodecenoyl-[acyl-carrier protein]  (cytosol)
   Genes: WP_013579076.1

59. Enoyl-[acyl-carrier-protein] reductase (NADH) (n-C12:1), EC 1.3.1.9
   H+ + Nicotinamide adenine dinucleotide - reduced + Trans-3-cis-5-dodecenoyl-[acyl-carrier protein] => Cis-dodec-5-enoyl-[acyl-carrier protein] (n-C12:1) + Nicotinamide adenine dinucleotide  (cytosol)
   Genes: WP_013579680.1

60. 3-oxoacyl-[acyl-carrier-protein] synthase (n-C14:1), EC 2.3.1.41
   Cis-dodec-5-enoyl-[acyl-carrier protein] (n-C12:1) + H+ + Malonyl-[acyl-carrier protein] => 3-oxo-cis-myristol-7-eoyl-[acyl-carrier protein] + Acyl carrier protein + CO2  (cytosol)
   Genes: WP_013581113.1 or WP_013581856.1 or WP_013581947.1

61. 3-oxoacyl-[acyl-carrier-protein] reductase (n-C14:1), EC 1.1.1.100
   3-oxo-cis-myristol-7-eoyl-[acyl-carrier protein] + H+ + Nicotinamide adenine dinucleotide phosphate - reduced => (R)-3-hydroxy-cis-myristol-7-eoyl-[acyl-carrier protein] + Nicotinamide adenine dinucleotide phosphate  (cytosol)
   Genes: WP_013578541.1 or WP_013579455.1 or WP_013581188.1 or WP_013581478.1 or WP_013582149.1

62. 3-hydroxyacyl-[acyl-carrier-protein] dehydratase (n-C14:1), EC 4.2.1.61
   (R)-3-hydroxy-cis-myristol-7-eoyl-[acyl-carrier protein] => H2O + Trans-3-cis-7-myristoleoyl-[acyl-carrier protein]  (cytosol)
   Genes: WP_013579076.1

63. Enoyl-[acyl-carrier-protein] reductase (NADH) (n-C14:1), EC 1.3.1.9
   H+ + Nicotinamide adenine dinucleotide - reduced + Trans-3-cis-7-myristoleoyl-[acyl-carrier protein] => Nicotinamide adenine dinucleotide + Cis-tetradec-7-enoyl-[acyl-carrier protein] (n-C14:1)  (cytosol)
   Genes: WP_013579680.1

64. Enoyl-[acyl-carrier-protein] reductase (NADPH) (n-C14:1), EC 1.3.1.10
   H+ + Nicotinamide adenine dinucleotide phosphate - reduced + Trans-3-cis-7-myristoleoyl-[acyl-carrier protein] => Nicotinamide adenine dinucleotide phosphate + Cis-tetradec-7-enoyl-[acyl-carrier protein] (n-C14:1)  (cytosol)
   Genes: WP_013579680.1

65. Enoyl-[acyl-carrier-protein] reductase (NADPH) (n-C12:1), EC 1.3.1.10
   H+ + Nicotinamide adenine dinucleotide phosphate - reduced + Trans-3-cis-5-dodecenoyl-[acyl-carrier protein] => Cis-dodec-5-enoyl-[acyl-carrier protein] (n-C12:1) + Nicotinamide adenine dinucleotide phosphate  (cytosol)
   Genes: WP_013579680.1

66. Enoyl-[acyl-carrier-protein] reductase (NADPH) (n-C8:0), EC 2.3.1.86
   H+ + Nicotinamide adenine dinucleotide phosphate - reduced + Trans-Oct-2-enoyl-[acyl-carrier protein] => Nicotinamide adenine dinucleotide phosphate + Octanoyl-ACP (n-C8:0ACP)  (cytosol)
   Genes: WP_013579680.1

67. Enoyl-[acyl-carrier-protein] reductase (NADPH) (n-C6:0), EC 2.3.1.86
   H+ + Nicotinamide adenine dinucleotide phosphate - reduced + Trans-Hex-2-enoyl-[acyl-carrier protein] => Hexanoyl-ACP (n-C6:0ACP) + Nicotinamide adenine dinucleotide phosphate  (cytosol)
   Genes: WP_013579680.1

68. Enoyl-[acyl-carrier-protein] reductase (NADPH) (n-C4:0), EC 2.3.1.86
   But-2-enoyl-[acyl-carrier protein] + H+ + Nicotinamide adenine dinucleotide phosphate - reduced => Butyryl-ACP (n-C4:0ACP) + Nicotinamide adenine dinucleotide phosphate  (cytosol)
   Genes: WP_013579680.1

69. D-alanine-D-alanine ligase (reversible), EC 6.3.2.4
   2 D-Alanine + ATP <=> ADP + D-Alanyl-D-alanine + H+ + Phosphate  (cytosol)
   Genes: WP_013578740.1 or WP_013581042.1

70. UDP-N-acetylmuramoyl-L-alanyl-D-glutamyl-meso-2,6-diaminopimeloyl-D-alanyl-D-alanine synthetase, EC 6.3.2.10
   D-Alanyl-D-alanine + ATP + UDP-N-acetylmuramoyl-L-alanyl-D-gamma-glutamyl-meso-2,6-diaminopimelate => ADP + H+ + Phosphate + UDP-N-acetylmuramoyl-L-alanyl-D-glutamyl-meso-2,6-diaminopimeloyl-D-alanyl-D-alanine  (cytosol)
   Genes: WP_013581056.1

71. Phospho-N-acetylmuramoyl-pentapeptide-transferase (meso-2,6-diaminopimelate), EC 2.7.8.13
   Undecaprenyl phosphate + UDP-N-acetylmuramoyl-L-alanyl-D-glutamyl-meso-2,6-diaminopimeloyl-D-alanyl-D-alanine => Undecaprenyl-diphospho-N-acetylmuramoyl-L-alanyl-D-glutamyl-meso-2,6-diaminopimeloyl-D-alanyl-D-alanine + UMP  (cytosol)
   Genes: WP_013581055.1

72. UDP-N-acetylglucosamine-N-acetylmuramyl-(pentapeptide)pyrophosphoryl-undecaprenol N-acetylglucosamine transferase, EC 2.4.1.227
   UDP-N-acetyl-D-glucosamine + Undecaprenyl-diphospho-N-acetylmuramoyl-L-alanyl-D-glutamyl-meso-2,6-diaminopimeloyl-D-alanyl-D-alanine => H+ + Undecaprenyl-diphospho-N-acetylmuramoyl-(N-acetylglucosamine)-L-ala-D-glu-meso-2,6-diaminopimeloyl-D-ala-D-ala + UDP  (cytosol)
   Genes: WP_013581049.1

73. Ethanolamine ammonia-lyase, EC 4.3.1.7
   Ethanolamine => Acetaldehyde + Ammonium  (cytosol)
   Genes: WP_013581871.1 and WP_013581872.1

74. Fatty-acid-CoA thioesterase (decanoate), EC 3.1.2.2
   Decanoyl-CoA (n-C10:0CoA) + H2O => Coenzyme A + Decanoate (n-C10:0) + H+  (cytosol)

75. Fatty-acid-CoA ligase (dodecanoate transport via vectoral Co-A coupling)
   ATP [cytosol] + Coenzyme A [cytosol] + Dodecanoate (n-C12:0) [periplasm] + H+ [periplasm] => AMP [cytosol] + Dodecanoyl-CoA (n-C12:0CoA) [cytosol] + H+ [cytosol] + Diphosphate [cytosol]
   Genes: WP_013572749.1

76. Fatty-acid-CoA ligase (tetradecanoate transport via vectoral Co-A coupling)
   ATP [cytosol] + Coenzyme A [cytosol] + H+ [periplasm] + Tetradecanoate (n-C14:0) [periplasm] => AMP [cytosol] + H+ [cytosol] + Diphosphate [cytosol] + Tetradecanoyl-CoA (n-C14:0CoA) [cytosol]
   Genes: WP_013572749.1

77. Fatty-acid-CoA thioesterase (tetradecanoate), EC 3.1.2.2
   H2O + Tetradecanoyl-CoA (n-C14:0CoA) => Coenzyme A + H+ + Tetradecanoate (n-C14:0)  (cytosol)
   Genes: WP_013579664.1

78. Fatty-acid-CoA ligase (tetradecenoate transport via vectoral Co-A coupling)
   ATP [cytosol] + Coenzyme A [cytosol] + H+ [periplasm] + Tetradecenoate (n-C14:1) [periplasm] => AMP [cytosol] + H+ [cytosol] + Diphosphate [cytosol] + Tetradecenoyl-CoA (n-C14:1CoA) [cytosol]
   Genes: WP_013572749.1

79. Fatty-acid-CoA ligase (hexadecanoate transport via vectoral Co-A coupling)
   ATP [cytosol] + Coenzyme A [cytosol] + H+ [periplasm] + Hexadecanoate (n-C16:0) [periplasm] => AMP [cytosol] + H+ [cytosol] + Palmitoyl-CoA (n-C16:0CoA) [cytosol] + Diphosphate [cytosol]
   Genes: WP_013572749.1

80. Fatty-acid-CoA thioesterase (hexadecanoate), EC 3.1.2.22
   H2O + Palmitoyl-CoA (n-C16:0CoA) => Coenzyme A + H+ + Hexadecanoate (n-C16:0)  (cytosol)
   Genes: WP_013579664.1

81. Fatty-acid-CoA ligase (hexadecenoate transport via vectoral Co-A coupling)
   ATP [cytosol] + Coenzyme A [cytosol] + H+ [periplasm] + Hexadecenoate (n-C16:1) [periplasm] => AMP [cytosol] + H+ [cytosol] + Hexadecenoyl-CoA (n-C16:1CoA) [cytosol] + Diphosphate [cytosol]
   Genes: WP_013572749.1

82. Fatty-acid-CoA thioesterase (hexadecenoate)
   H2O + Hexadecenoyl-CoA (n-C16:1CoA) => Coenzyme A + H+ + Hexadecenoate (n-C16:1)  (cytosol)
   Genes: WP_013579664.1

83. Fatty-acid-CoA ligase (octadecanoate transport via vectoral Co-A coupling)
   ATP [cytosol] + Coenzyme A [cytosol] + H+ [periplasm] + Octadecanoate (n-C18:0) [periplasm] => AMP [cytosol] + H+ [cytosol] + Diphosphate [cytosol] + Stearoyl-CoA (n-C18:0CoA) [cytosol]
   Genes: WP_013572749.1

84. Fatty-acid-CoA ligase (octadecenoate transport via vectoral Co-A coupling)
   ATP [cytosol] + Coenzyme A [cytosol] + H+ [periplasm] + Octadecenoate (n-C18:1) [periplasm] => AMP [cytosol] + H+ [cytosol] + Octadecenoyl-CoA (n-C18:1CoA) [cytosol] + Diphosphate [cytosol]
   Genes: WP_013572749.1

85. Fatty-acid-CoA ligase (hexanoate transport via vectoral Co-A coupling)
   ATP [cytosol] + Coenzyme A [cytosol] + H+ [periplasm] + Hexanoate (n-C6:0) [periplasm] => AMP [cytosol] + H+ [cytosol] + Hexanoyl-CoA (n-C6:0CoA) [cytosol] + Diphosphate [cytosol]
   Genes: WP_013572749.1

86. Glucosamine-1-phosphate N-acetyltransferase, EC 2.3.1.157
   Acetyl-CoA + D-Glucosamine 1-phosphate => N-Acetyl-D-glucosamine 1-phosphate + Coenzyme A + H+  (cytosol)
   Genes: WP_013580508.1

87. UDP-N-acetylglucosamine diphosphorylase, EC 2.7.7.23
   N-Acetyl-D-glucosamine 1-phosphate + H+ + UTP => Diphosphate + UDP-N-acetyl-D-glucosamine  (cytosol)
   Genes: WP_013580508.1

88. UDP-N-acetylglucosamine 1-carboxyvinyltransferase, EC 2.5.1.7
   Phosphoenolpyruvate + UDP-N-acetyl-D-glucosamine => Phosphate + UDP-N-acetyl-3-O-(1-carboxyvinyl)-D-glucosamine  (cytosol)
   Genes: WP_013580619.1

89. UDP-N-acetylenolpyruvoylglucosamine reductase, EC 1.3.1.98
   H+ + Nicotinamide adenine dinucleotide phosphate - reduced + UDP-N-acetyl-3-O-(1-carboxyvinyl)-D-glucosamine => Nicotinamide adenine dinucleotide phosphate + UDP-N-acetylmuramate  (cytosol)
   Genes: WP_013580149.1

90. UDP-N-acetylmuramoyl-L-alanine synthetase, EC 6.3.2.8
   L-Alanine + ATP + UDP-N-acetylmuramate => ADP + H+ + Phosphate + UDP-N-acetylmuramoyl-L-alanine  (cytosol)
   Genes: WP_013581043.1

91. UDP-N-acetylmuramoyl-L-alanyl-D-glutamate synthetase, EC 6.3.2.9
   ATP + D-Glutamate + UDP-N-acetylmuramoyl-L-alanine => ADP + H+ + Phosphate + UDP-N-acetylmuramoyl-L-alanyl-D-glutamate  (cytosol)
   Genes: WP_013581051.1

92. UDP-N-acetylmuramoyl-L-alanyl-D-glutamyl-meso-2,6-diaminopimelate synthetase, EC 6.3.2.13
   Meso-2,6-Diaminoheptanedioate + ATP + UDP-N-acetylmuramoyl-L-alanyl-D-glutamate => ADP + H+ + Phosphate + UDP-N-acetylmuramoyl-L-alanyl-D-gamma-glutamyl-meso-2,6-diaminopimelate  (cytosol)
   Genes: WP_013581057.1

93. Alpha-D-glucose cytidylyltransferase, EC 2.7.7.33
   CTP + D-Glucose 1-phosphate + H+ <=> Diphosphate + CDP-glucose  (cytosol)
   Genes: WP_013578559.1

94. CDP glucose 4 6 dehydratase, EC 4.2.1.45
   CDP-glucose => H2O + CDP-4-dehydro-6-deoxy-D-glucose  (cytosol)

95. CDP 4 dehydro 6 deoxyglucose reductase
   H+ + Nicotinamide adenine dinucleotide - reduced + CDP-4-dehydro-6-deoxy-D-glucose => H2O + Nicotinamide adenine dinucleotide + CDP-4-dehydro-3-6-dideoxy-D-glucose  (cytosol)

96. CDP abequose synthase
   H+ + Nicotinamide adenine dinucleotide - reduced + CDP-4-dehydro-3-6-dideoxy-D-glucose => Nicotinamide adenine dinucleotide + CDP-abequose  (cytosol)

97. Abequosyl transferase
   CDP-abequose + Undecaprenyl diphosphate galactose-rhamnose-mannose => CDP + H+ + Undecaprenyl diphosphate galactose-rhamnose-mannose-abequose  (cytosol)

98. O-antigen Acetyl-Transferase
   Acetyl-CoA + Undecaprenyl diphosphate galactose-rhamnose-mannose-abequose => Coenzyme A + Undecaprenyl diphosphate galactose-rhamnose-mannose-abequose-acetyl  (cytosol)

99. Glucose-1-phosphate thymidylyltransferase, EC 2.7.7.24
   DTTP + D-Glucose 1-phosphate + H+ => DTDPglucose + Diphosphate  (cytosol)
   Genes: WP_013573212.1 or WP_013578559.1 or WP_013578680.1

100. DTDPglucose 4,6-dehydratase, EC 4.2.1.46
   DTDPglucose => DTDP-4-dehydro-6-deoxy-D-glucose + H2O  (cytosol)
   Genes: WP_013578558.1 or WP_013578679.1 or WP_013579042.1

101. DTDP-4-dehydrorhamnose 3,5-epimerase, EC 5.1.3.13
   DTDP-4-dehydro-6-deoxy-D-glucose => DTDP-4-dehydro-6-deoxy-L-mannose  (cytosol)
   Genes: WP_013573214.1 or WP_013578683.1

102. DTDP-4-dehydrorhamnose reductase, EC 1.1.1.133
   DTDP-4-dehydro-6-deoxy-L-mannose + H+ + Nicotinamide adenine dinucleotide phosphate - reduced => DTDP-L-rhamnose + Nicotinamide adenine dinucleotide phosphate  (cytosol)
   Genes: WP_013573211.1 or WP_013578681.1

103. Rhamnosyl transferase
   DTDP-L-rhamnose + Undecaprenyl diphosphate galactose => DTDP + H+ + Undecaprenyl diphosphate galactose-rhamnose  (cytosol)

104. Mannosyl transferase
   GDP-D-mannose + Undecaprenyl diphosphate galactose-rhamnose => GDP + H+ + Undecaprenyl diphosphate galactose-rhamnose-mannose  (cytosol)

105. UTP-glucose-1-phosphate uridylyltransferase (irreversible), EC 2.7.7.9
   D-Glucose 1-phosphate + H+ + UTP => Diphosphate + UDPglucose  (cytosol)
   Genes: WP_013578750.1

106. UDPglucose 6-dehydrogenase, EC 1.1.1.22
   H2O + 2 Nicotinamide adenine dinucleotide + UDPglucose => 3 H+ + 2 Nicotinamide adenine dinucleotide - reduced + UDP-D-glucuronate  (cytosol)
   Genes: WP_013578623.1 or WP_013579728.1

107. Glutamine-fructose-6-phosphate transaminase, EC 2.6.1.16
   D-Fructose 6-phosphate + L-Glutamine => D-Glucosamine 6-phosphate + L-Glutamate  (cytosol)
   Genes: WP_013579105.1 or WP_013580540.1

108. Phosphoglucosamine mutase, EC 5.4.2.10
   D-Glucosamine 1-phosphate <=> D-Glucosamine 6-phosphate  (cytosol)
   Genes: WP_013581027.1 or WP_013581384.1

109. Glutamate racemase, EC 5.1.1.3
   D-Glutamate <=> L-Glutamate  (cytosol)
   Genes: WP_013579682.1

110. Mannose-1-phosphate guanylyltransferase (GDP), EC 2.7.7.22
   GDP + H+ + D-Mannose 1-phosphate => GDP-D-mannose + Phosphate  (cytosol)
   Genes: WP_013581172.1

111. Undecaprenyl-diphosphatase
   H2O + Undecaprenyl diphosphate => H+ + Phosphate + Undecaprenyl phosphate  (cytosol)
   Genes: WP_013581340.1

112. Undecaprenol-phosphate galactosephosphotransferase
   2 H+ + Undecaprenyl phosphate + UDPgalactose => UMP + Undecaprenyl diphosphate galactose  (cytosol)

113. Undecaprenyl phosphate 4-amino-4-deoxy L-arabinose synthase
   Undecaprenyl phosphate + Uridine 5''-diphospho-{beta}-4-deoxy-4-amino-L-arabinose => Undecaprenyl phosphate-4-amino-4-deoxy-L-arabinose + UDP  (cytosol)
   Genes: WP_013579694.1 or WP_013580646.1

114. Undecaprenyl-diphosphatase (periplasm)
   H2O + Undecaprenyl diphosphate => H+ + Phosphate + Undecaprenyl phosphate  (extracellular space)
   Genes: WP_013581340.1